folate transformations II

Organism: Cucumis sativus
Source: CucumberCyc enzyme list, placed on PMN pathways by enzyme name (computationally predicted pathway/genome database)

Identifier: PWY-3841
Pathway class: Folate Transformations
Evidence in the reference record: computational

Summary (from the reference record of this pathway):
General information: The formation of the formyl and methyl derivatives of tetrahydrofolate (vitamin B9) (tetrahydrofolate biosynthesis II) directly involved in or representing sidesteps of the biosynthesis of this vital cofactors [PMID 9190084] [PMID 10785666] is displayed in this pathway. Folates are involved in a wide range of key metabolic functions in plants [PMID 11960743] [PMID 12644692] mediating fluxes through C1-pathways with a high demand for methylated compounds such as secondary metabolites [PMID 11337394]. Plants prefer the polyglutamylated forms of folates (compare folate polyglutamylation, folate polyglutamylation II) since the turnover rate of those compounds is markedly increased [PMID 9190084] and meets the high demands for folates as observed in plants [PMID 11960743]. In addition the conjugated forms of folate facilitate the retention of the vitamin within the cell and its subcellular compartments [PMID 1916088]. The plant enzymes involved in this pathway, although essentially catalyzing the same steps, have been found to differ in many regards from their bacterial counterparts [PMID 9190084] [PMID 14745019] [PMID 15500462]. Special information: Folates are tripartite molecules and are made up of pterin, p-aminobenzoate (pPABA) and glutamate moieties. The one-carbon units are either attached to the N-5 of the pterin moietie, to the N-10 of the pPAPA moiety or are brigded in between those two (e.g. 5,10-methenyl or methylene-THF). The different forms of folates are jointly connected and easily convertible into each other through a tight network of reactions (folate transformations I). Most of the enzymes have been identified in plants but some of them such as the formyltetrahydrofolate deformylase, presumably involved in the mutual conversion of tetrahydrofolate and its 10-formyl derivative remain to be demonstrated. Among the many folates (6S)-5-formyl-tetrahydrofolate mono-L-glutamate is the most enigmatic compound involved in the folate biosynthesis. (6S)-5-formyl-tetrahydrofolate mono-L-glutamate is the only folate derivative that does not serve as a cofactor in the C1-metabolism, but it is the most frequent and stable form of folates found in plants [PMID 8480361]. Moreover, (6S)-5-formyl-tetrahydrofolate mono-L-glutamate is known to inhibit most of the folate dependent enzymes at physiological concentrations. The biological role of this compound is still poorly understood but it has been discussed as factor involved in the regulation of essential biosynthetic steps such as the formation of serine during photorespiration [PMID 15888445] [PMID 12207015]. The complete set of folate enzymes is only present in mitochondria. However, the recent discovery that folylpolyglutamate synthases are present in cytosol, mitochondria and plastids with each of them encoded by a different gene in Arabidopsis thaliana [PMID 11752472] points to the fact that at least parts of the pathway can be carried out independently in those compartments. Interestingly, the enzyme hydrolyzing the polyglutamylated folates (γ-glutamyl hydrolase) has been found to be an extracellular enzyme in plants [PMID 8912628]. Consequently, the transport and exact conversion of folates and their derivatives within the different cell compartments and their regulation pattern remains to be clarified before successfully attempting the endeavor to genetically engineer this pathway.

Reactions in order:
1. L-serine + a tetrahydrofolate <=> glycine + a 5,10-methylenetetrahydrofolate + H2O (EC 2.1.2.1; GLYOHMETRANS-RXN)
   enzyme: 5,10-methylenetetrahydrofolate:glycine hydroxymethyltransferase, encoded by Cucsa.064420, Cucsa.160810, Cucsa.179980, Cucsa.103800, Cucsa.032990, Cucsa.194040
   follows step 3, 6
2. a 5,10-methylenetetrahydrofolate + dUMP => dTMP + a 7,8-dihydrofolate (EC 2.1.1.45; THYMIDYLATESYN-RXN)
   enzyme: thymidylate synthase, encoded by Cucsa.109460
   follows step 4
3. a 7,8-dihydrofolate + NADPH + H+ => a tetrahydrofolate + NADP+ (EC 1.5.1.3; DIHYDROFOLATEREDUCT-RXN)
   enzyme: dihydrofolate reductase, encoded by Cucsa.337060, Cucsa.160360, Cucsa.160370, Cucsa.160350, Cucsa.109460
4. glycine + a tetrahydrofolate + NAD+ => a 5,10-methylenetetrahydrofolate + ammonium + CO2 + NADH (EC 1.4.1.27; GCVMULTI-RXN)
   enzyme: gcv system, encoded by Cucsa.332790
   follows step 6
5. a 5,10-methylenetetrahydrofolate + H+ + NADH => a 5-methyltetrahydrofolate + NAD+ (EC 1.5.1.20; 1.5.1.20-RXN)
   enzyme: 5,10-methylenetetrahydrofolate reductase, encoded by Cucsa.194120
   follows step 1
6. L-homocysteine + a 5-methyltetrahydrofolate => L-methionine + a tetrahydrofolate (EC 2.1.1.13; HOMOCYSMETB12-RXN)
   no enzyme is linked to this step in the database
7. a tetrahydrofolate + ATP + formate <=> an N10-formyltetrahydrofolate + ADP + phosphate (EC 6.3.4.3; FORMATETHFLIG-RXN)
   enzyme: formate:tetrahydropteroylpolyglutamate ligase, encoded by Cucsa.142910
8. a 5,10-methylenetetrahydrofolate + NADP+ <=> a 5,10-methenyltetrahydrofolate + NADPH (EC 1.5.1.5; METHYLENETHFDEHYDROG-NADP-RXN)
   enzyme: methylenetetrahydrofolate dehydrogenase, encoded by Cucsa.247870, Cucsa.258190, Cucsa.097320
   follows step 1, 4
9. a (6S)-5-formyltetrahydrofolate + ATP => a 5,10-methenyltetrahydrofolate + ADP + phosphate (EC 6.3.3.2; 5-FORMYL-THF-CYCLO-LIGASE-RXN)
   enzyme: 5-formyltetrahydrofolate cyclo-ligase, encoded by Cucsa.119520, Cucsa.197350
   follows step 10
10. a 5,10-methenyltetrahydrofolate + H2O => a (6S)-5-formyltetrahydrofolate + H+ (RXN-6321)
   no enzyme is linked to this step in the database
   follows step 8
11. a 5,10-methenyltetrahydrofolate + H2O <=> an N10-formyltetrahydrofolate + H+ (EC 3.5.4.9; METHENYLTHFCYCLOHYDRO-RXN)
   enzyme: methenyltetrahydrofolate cyclohydrolase, encoded by Cucsa.247870, Cucsa.258190, Cucsa.097320
   follows step 9, 8

Genes (19): Cucsa.064420, Cucsa.160810, Cucsa.179980, Cucsa.103800, Cucsa.032990, Cucsa.194040, Cucsa.109460, Cucsa.337060, Cucsa.160360, Cucsa.160370, Cucsa.160350, Cucsa.332790, Cucsa.194120, Cucsa.142910, Cucsa.247870, Cucsa.258190, Cucsa.097320, Cucsa.119520, Cucsa.197350
